A KEGG organism pathway
Organism: Xanthomonas oryzae pv. oryzicola BLS256 (Prokaryotes > Bacteria > other Gammaproteobacteria > Xanthomonas)
Projected from a reference pathway through KEGG orthologs, so not all of it need apply to this organism.

## Reaction sequence 1
1. 5-Phospho-alpha-D-ribose 1-diphosphate <=> 1-(5-Phospho-D-ribosyl)-ATP. 1-(5-Phospho-D-ribosyl)-ATP + Diphosphate <=> ATP + 5-Phospho-alpha-D-ribose 1-diphosphate (R01071, EC 2.4.2.17). Catalysed by ATP phosphoribosyltransferase: hisG (XOC_2215).
2. 1-(5-Phospho-D-ribosyl)-ATP => Phosphoribosyl-AMP. 1-(5-Phospho-D-ribosyl)-ATP + H2O <=> Phosphoribosyl-AMP + Diphosphate (R04035, EC 3.6.1.31). Catalysed by phosphoribosyl-AMP cyclohydrolase / phosphoribosyl-ATP pyrophosphohydrolase: XOC_2222.
3. Phosphoribosyl-AMP => 5-(5-Phospho-D-ribosylaminoformimino)-1-(5-phosphoribosyl)-imidazole-4-carboxamide. Phosphoribosyl-AMP + H2O <=> 5-(5-Phospho-D-ribosylaminoformimino)-1-(5-phosphoribosyl)-imidazole-4-carboxamide (R04037, EC 3.5.4.19). Catalysed by phosphoribosyl-AMP cyclohydrolase / phosphoribosyl-ATP pyrophosphohydrolase: XOC_2222.
4. 5-(5-Phospho-D-ribosylaminoformimino)-1-(5-phosphoribosyl)-imidazole-4-carboxamide <=> N-(5'-Phospho-D-1'-ribulosylformimino)-5-amino-1-(5''-phospho-D-ribosyl)-4-imidazolecarboxamide (R04640, EC 5.3.1.16). Catalysed by phosphoribosylformimino-5-aminoimidazole carboxamide ribotide isomerase: hisA (XOC_2220).
5. N-(5'-Phospho-D-1'-ribulosylformimino)-5-amino-1-(5''-phospho-D-ribosyl)-4-imidazolecarboxamide => D-erythro-1-(Imidazol-4-yl)glycerol 3-phosphate. N-(5'-Phospho-D-1'-ribulosylformimino)-5-amino-1-(5''-phospho-D-ribosyl)-4-imidazolecarboxamide + L-Glutamine <=> D-erythro-1-(Imidazol-4-yl)glycerol 3-phosphate + 1-(5'-Phosphoribosyl)-5-amino-4-imidazolecarboxamide + L-Glutamate (R04558, EC 4.3.2.10). Catalysed by imidazole glycerol-phosphate synthase subunit HisF: hisF (XOC_2221); imidazole glycerol-phosphate synthase subunit HisH: hisH (XOC_2219).
6. D-erythro-1-(Imidazol-4-yl)glycerol 3-phosphate => 3-(Imidazol-4-yl)-2-oxopropyl phosphate. D-erythro-1-(Imidazol-4-yl)glycerol 3-phosphate <=> 3-(Imidazol-4-yl)-2-oxopropyl phosphate + H2O (R03457, EC 4.2.1.19). Catalysed by imidazoleglycerol-phosphate dehydratase / histidinol-phosphatase: hisB (XOC_2218).
7. 3-(Imidazol-4-yl)-2-oxopropyl phosphate <=> L-Histidinol phosphate. L-Histidinol phosphate + 2-Oxoglutarate <=> 3-(Imidazol-4-yl)-2-oxopropyl phosphate + L-Glutamate (R03243, EC 2.6.1.9). Catalysed by histidinol-phosphate aminotransferase: hisC (XOC_2217), XOC_3682.
8. L-Histidinol phosphate => L-Histidinol. L-Histidinol phosphate + H2O <=> L-Histidinol + Orthophosphate (R03013, EC 3.1.3.15). Catalysed by imidazoleglycerol-phosphate dehydratase / histidinol-phosphatase: hisB.
9. L-Histidinol => L-Histidinal. L-Histidinol + NAD+ <=> L-Histidinal + NADH + H+ (R03012, EC 1.1.1.23). Catalysed by histidinol dehydrogenase: hisD (XOC_2216).
10. L-Histidinal => L-Histidine. L-Histidinal + H2O + NAD+ <=> L-Histidine + NADH + H+ (R01163, EC 1.1.1.23). Catalysed by histidinol dehydrogenase: hisD.

## Reaction sequence 2
1. L-Histidine => Urocanate. L-Histidine <=> Urocanate + Ammonia (R01168, EC 4.3.1.3). Catalysed by histidine ammonia-lyase: hutH (XOC_2887).
2. Urocanate => 4-Imidazolone-5-propanoate. 4-Imidazolone-5-propanoate <=> Urocanate + H2O (R02914, EC 4.2.1.49). Catalysed by urocanate hydratase: hutU (XOC_2889).
3. 4-Imidazolone-5-propanoate => N-Formimino-L-glutamate. 4-Imidazolone-5-propanoate + H2O <=> N-Formimino-L-glutamate (R02288, EC 3.5.2.7). Catalysed by imidazolonepropionase: hutI (XOC_2886).
4. N-Formimino-L-glutamate => N-Formyl-L-glutamate. N-Formimino-L-glutamate + H2O <=> N-Formyl-L-glutamate + Ammonia (R02286, EC 3.5.3.13). Catalysed by formimidoylglutamate deiminase: hutF (XOC_2885).
5. N-Formyl-L-glutamate => L-Glutamate. N-Formyl-L-glutamate + H2O <=> Formate + L-Glutamate (R00525, EC 3.5.1.68). Catalysed by N-formylglutamate deformylase: hutG (XOC_2888).

## Further reactions
* L-Glutamate + L-Cysteine => gamma-L-Glutamyl-L-cysteine. ATP + L-Glutamate + L-Cysteine <=> ADP + Orthophosphate + gamma-L-Glutamyl-L-cysteine (R00894, EC 6.3.2.2). Catalysed by glutamate---cysteine ligase: XOC_0780, XOC_0784.
* L-Histidine => Hercynine. L-Histidine + 3 S-Adenosyl-L-methionine + H+ <=> Hercynine + 3 S-Adenosyl-L-homocysteine (R01169, EC 2.1.1.44). Catalysed by L-histidine Nalpha-methyltransferase: XOC_0273.
* Imidazole-4-acetaldehyde => Imidazole-4-acetate. Imidazole-4-acetaldehyde + NAD+ + H2O <=> Imidazole-4-acetate + NADH + H+ (R04065, EC 1.2.1.3). Catalysed by aldehyde dehydrogenase (NAD+): XOC_0933.
* N-Methylhistamine => Methylimidazole acetaldehyde. N-Methylhistamine + H2O + Oxygen <=> Methylimidazole acetaldehyde + Ammonia + Hydrogen peroxide (R04674, EC 1.4.3.4). Catalysed by monoamine oxidase: XOC_3685.

The pathway described above: Histidine metabolism - Xanthomonas oryzae pv. oryzicola BLS256
KEGG pathway xor00340
Class: Metabolism > Amino acid metabolism

## Modules complete in this genome
* Histidine biosynthesis, PRPP => histidine (M00026)
* Histidine degradation, histidine => N-formiminoglutamate => glutamate (M00045)
